Riboflavin biosynthesis in Thiohalobacter thiocyanaticus

Class: Cofactor biosynthesis. Proteins placed by automatic annotation (unreviewed entries).

Sub-pathway: 2-hydroxy-3-oxobutyl phosphate from D-ribulose 5-phosphate
Step 1 of 1: 3,4-dihydroxy-2-butanone-4-phosphate synthase (EC 4.1.99.12). Genes: ribB (FOKN1_1185, A0A1Z4VQU9), ribB (D6C00_03575, A0A426QH94)
  D-ribulose 5-phosphate = (2S)-2-hydroxy-3-oxobutyl phosphate + formate + H(+) [RHEA:18457]

Sub-pathway: 5-amino-6-(D-ribitylamino)uracil from GTP
Step 2 of 4: diaminohydroxyphosphoribosylaminopyrimidine deaminase (EC 3.5.4.26); 5-amino-6-(5-phosphoribosylamino)uracil reductase (EC 1.1.1.193). Genes: FOKN1_1183 (A0A1Z4VQ88), ribD (D6C00_03585, A0A426QMM2)
  2,5-diamino-6-hydroxy-4-(5-phosphoribosylamino)-pyrimidine + H2O + H(+) = 5-amino-6-(5-phospho-D-ribosylamino)uracil + NH4(+) [RHEA:21868]
  5-amino-6-(5-phospho-D-ribitylamino)uracil + NADP(+) = 5-amino-6-(5-phospho-D-ribosylamino)uracil + NADPH + H(+) [RHEA:17845]

Sub-pathway: riboflavin from 2-hydroxy-3-oxobutyl phosphate and 5-amino-6-(D-ribitylamino)uracil
Step 1 of 2: 6,7-dimethyl-8-ribityllumazine synthase (EC 2.5.1.78). Genes: ribH (FOKN1_1186, A0A1Z4VQ14), ribH (D6C00_03570, A0A426QH93)
  (2S)-2-hydroxy-3-oxobutyl phosphate + 5-amino-6-(D-ribitylamino)uracil = 6,7-dimethyl-8-(1-D-ribityl)lumazine + phosphate + 2 H2O + H(+) [RHEA:26152]
